AGORA2 Succinatimonas hippei YIT 12066: Drug metabolism
Organism: Succinatimonas hippei YIT 12066
6 reactions and 3 genes.

1. Glycerone Phosphate Phosphohydrolase (Fostamatinib), periplasmatic (ALKP_R788epp)
   O2 [periplasm] + R788 (Fostamatinib) [periplasm] -> CO2 [periplasm] + H+ [cytosol] + phosphate [cytosol] + R406 [periplasm]

2. Chloramphenicol Microbiota nitroreduction (CAP_NR)
   Chloramphenicol + H+ + NADPH <-> H2O + NADP+ + Nitrosochloramphenicol  (cytosol)
   Genes: 762983.3.258.peg or 762983.3.720.peg

3. Clonazepam Microbiota nitroreduction (CZP_NR)
   Clonazepam + 3 H+ + 3 NADPH <-> 7-Aminoclonazepam + 2 H2O + 3 NADP+  (cytosol)
   Genes: 762983.3.258.peg or 762983.3.720.peg

4. Cytidine Deaminase (Gemcitabine) (DFDCYTDD)
   Gemcitabine + H2O + H+ -> 2,2-Difluorodeoxyuridine + Ammonium  (cytosol)
   Genes: 762983.3.398.peg

5. Nitrazepam Microbiota nitroreduction (NZP_NR)
   3 H+ + 3 NADPH + Nitrazepam, Benzalin, Neozepam <-> 7-Amino Nitrozepam + 2 H2O + 3 NADP+  (cytosol)
   Genes: 762983.3.258.peg or 762983.3.720.peg

6. NAD(P) transhydrogenase, periplasmatic (THD2pp), EC 1.6.1.1
   2 H+ [periplasm] + NADH [cytosol] + NADP+ [cytosol] -> 2 H+ [cytosol] + NAD+ [cytosol] + NADPH [cytosol]